Phytohormone action > abscisic acid > perception and signalling > perception modulator (SOAR)
Salvia bowleyana, MapMan bin assignment (PLAZA 5.0)

Identifier: 11.1.2.7
Parent bin: Phytohormone action > abscisic acid > perception and signalling

Genes assigned to this bin (1):
- SalBow4G1058
